# Pantothenate and CoA biosynthesis - Thomasclavelia ramosa
KEGG pathway erm00770
Organism: Thomasclavelia ramosa (Prokaryotes > Bacteria > other Bacillota > Thomasclavelia)
Genes are placed on KEGG's reference pathway by orthology. The organism may not use every step.
Class: Metabolism > Metabolism of cofactors and vitamins

## Coenzyme A biosynthesis, pantothenate => CoA (module M00120, complete in this genome)
Step 1: Pantothenate => D-4'-Phosphopantothenate. ATP + Pantothenate <=> ADP + D-4'-Phosphopantothenate (R03018, EC 2.7.1.33). Catalysed by type III pantothenate kinase: EYR00_07925.
Step 2: D-4'-Phosphopantothenate => (R)-4'-Phosphopantothenoyl-L-cysteine. CTP + D-4'-Phosphopantothenate + L-Cysteine <=> CMP + Diphosphate + (R)-4'-Phosphopantothenoyl-L-cysteine (R04231, EC 6.3.2.5). Catalysed by phosphopantothenoylcysteine decarboxylase / phosphopantothenate---cysteine ligase: coaBC (EYR00_07920).
Step 3: (R)-4'-Phosphopantothenoyl-L-cysteine => Pantetheine 4'-phosphate. (R)-4'-Phosphopantothenoyl-L-cysteine <=> Pantetheine 4'-phosphate + CO2 (R03269, EC 4.1.1.36). Catalysed by phosphopantothenoylcysteine decarboxylase / phosphopantothenate---cysteine ligase: coaBC.
Step 4: Pantetheine 4'-phosphate <=> Dephospho-CoA. ATP + Pantetheine 4'-phosphate <=> Diphosphate + Dephospho-CoA (R03035, EC 2.7.7.3). Catalysed by pantetheine-phosphate adenylyltransferase: EYR00_05555.
Step 5: Dephospho-CoA => CoA. ATP + Dephospho-CoA <=> ADP + CoA (R00130, EC 2.7.1.24). Catalysed by dephospho-CoA kinase: EYR00_04925.

## Further reactions
  2-Dehydropantoate <=> (R)-Pantoate. (R)-Pantoate + NADP+ <=> 2-Dehydropantoate + NADPH + H+ (R02472, EC 1.1.1.169). Catalysed by 2-dehydropantoate 2-reductase: EYR00_02365.
  L-Valine <=> 3-Methyl-2-oxobutanoic acid. L-Valine + 2-Oxoglutarate <=> 3-Methyl-2-oxobutanoic acid + L-Glutamate (R01214, EC 2.6.1.42). Catalysed by branched-chain amino acid aminotransferase: EYR00_07985.
  CoA + Apo-[acyl-carrier protein] => Acyl-carrier protein + Adenosine 3',5'-bisphosphate. CoA + Apo-[acyl-carrier protein] <=> Adenosine 3',5'-bisphosphate + Acyl-carrier protein (R01625, EC 2.7.8.7). Catalysed by holo-[acyl-carrier protein] synthase: acpS (EYR00_07475).
  Pyruvate => (S)-2-Acetolactate. (S)-2-Acetolactate + CO2 <=> 2 Pyruvate (R00226, EC 2.2.1.6). Catalysed by acetolactate synthase I/II/III large subunit: ilvB (EYR00_14205); acetolactate synthase I/III small subunit: ilvN (EYR00_14235).
  (S)-2-Acetolactate => (R)-2,3-Dihydroxy-3-methylbutanoate. (R)-2,3-Dihydroxy-3-methylbutanoate + NADP+ <=> (S)-2-Acetolactate + NADPH + H+ (R04439, EC 1.1.1.86). Catalysed by ketol-acid reductoisomerase: ilvC (EYR00_14230).
  (R)-2,3-Dihydroxy-3-methylbutanoate => 3-Methyl-2-oxobutanoic acid. (R)-2,3-Dihydroxy-3-methylbutanoate <=> 3-Methyl-2-oxobutanoic acid + H2O (R04441, EC 4.2.1.9). Catalysed by dihydroxy-acid dehydratase: ilvD (EYR00_14210), EYR00_06080.
  Pantetheine => Pantetheine 4'-phosphate. ATP + Pantetheine <=> ADP + Pantetheine 4'-phosphate (R02971, EC 2.7.1.33). Catalysed by type III pantothenate kinase: EYR00_07925.
  N-((R)-Pantothenoyl)-L-cysteine => (R)-4'-Phosphopantothenoyl-L-cysteine. ATP + N-((R)-Pantothenoyl)-L-cysteine <=> ADP + (R)-4'-Phosphopantothenoyl-L-cysteine (R04391, EC 2.7.1.33). Catalysed by type III pantothenate kinase: EYR00_07925.

## Modules complete in this genome
  Valine/isoleucine biosynthesis, pyruvate => valine / 2-oxobutanoate => isoleucine (M00019)
  Coenzyme A biosynthesis, pantothenate => CoA (M00120)
